EMBL GEMs Anaerocolumna xylanovorans DSM 12503: Transport, Outer Membrane Porin
Organism: Anaerocolumna xylanovorans DSM 12503
65 reactions and 2 genes.
The model file names no subsystems; reactions are grouped by the subsystem or pathway that their identifiers have in BiGG, VMH, KEGG or MetaCyc, so a group may be only a fragment of its pathway.

1. 3 hydroxyphenylacetic acid transport via diffusion extracellular to periplasm (3hoxpactex)
   3 Hydroxyphenylacetic acid [extracellular space] <-> 3 Hydroxyphenylacetic acid [periplasm]
   Genes: WP_073589561.1

2. N-Acetyl-D-glucosamine transport via diffusion (extracellular to periplasm) (ACGAtex)
   N-Acetyl-D-glucosamine [extracellular space] <-> N-Acetyl-D-glucosamine [periplasm]

3. Acetate transport via diffusion (extracellular to periplasm) (ACtex)
   Acetate [extracellular space] <-> Acetate [periplasm]
   Genes: WP_073589618.1

4. Adenine transport via diffusion (extracellular to periplasm) (ADEtex)
   Adenine [extracellular space] <-> Adenine [periplasm]

5. D-alanyl-D-alanine (DalaDala) transport via diffusion (extracellular to periplasm) (ALAALAtex)
   D-Alanyl-D-alanine [extracellular space] <-> D-Alanyl-D-alanine [periplasm]

6. Arsenite transport via diffusion (extracellular to periplasm) (ASO3tex)
   Arsenite [extracellular space] <-> Arsenite [periplasm]

7. L-aspartate transport via diffusion (extracellular to periplasm) (ASPtex)
   L-Aspartate [extracellular space] <-> L-Aspartate [periplasm]

8. Butyrate transport via diffusion (extracellular to periplasm) (BUTtex)
   Butyrate (n-C4:0) [extracellular space] <-> Butyrate (n-C4:0) [periplasm]
   Genes: WP_073589618.1

9. Calcium (Ca+2) transport via diffusion (extracellular to periplasm) (CA2tex), EC 3.6.3.8
   Calcium [extracellular space] <-> Calcium [periplasm]
   Genes: WP_073589618.1

10. Cadmium (Cd+2) transport via diffusion (extracellular to periplasm) (CD2tex)
   Cadmium [extracellular space] <-> Cadmium [periplasm]
   Genes: WP_073589618.1

11. Chitobiose transport via diffusion (extracellular to periplasm) (CHTBStex)
   N,N'-diacetylchitobiose [extracellular space] <-> N,N'-diacetylchitobiose [periplasm]

12. Chloride (Cl-1) transport via diffusion (extracellular to periplasm) (CLtex)
   Chloride [extracellular space] <-> Chloride [periplasm]
   Genes: WP_073589618.1

13. CO2 transport via diffusion (extracellular to periplasm) (CO2tex)
   CO2 [extracellular space] <-> CO2 [periplasm]
   Genes: WP_073589618.1

14. Cobalt (Co+2) transport via diffusion (extracellular to periplasm) (COBALT2tex)
   Co2+ [extracellular space] <-> Co2+ [periplasm]
   Genes: WP_073589618.1

15. Copper (Cu+2) transport via diffusion (extracellular to periplasm) (CU2tex)
   Cu2+ [extracellular space] <-> Cu2+ [periplasm]
   Genes: WP_073589618.1

16. L-cysteine transport via diffusion (extracellular to periplasm) (CYStex)
   L-Cysteine [extracellular space] <-> L-Cysteine [periplasm]

17. D-Alanine transport via diffusion (extracellular to periplasm) (DALAtex)
   D-Alanine [extracellular space] <-> D-Alanine [periplasm]

18. D-arabinose transport via diffusion (extracellular to periplasm) (DARBtex)
   D Arabinose [extracellular space] <-> D Arabinose [periplasm]
   Genes: WP_073589561.1

19. Decanoate transport via diffusion (extracellular to periplasm) (DCAtex)
   Decanoate (n-C10:0) [extracellular space] <-> Decanoate (n-C10:0) [periplasm]

20. Ethanol transport via diffusion (extracellular to periplasm) (ETOHtex)
   Ethanol [extracellular space] <-> Ethanol [periplasm]
   Genes: WP_073589618.1

21. Iron (II) transport via diffusion (extracellular to periplasm) (FE2tex)
   Fe2+ [extracellular space] <-> Fe2+ [periplasm]
   Genes: WP_073589618.1

22. Iron (III) transport via diffusion (extracellular to periplasm) (FE3tex)
   Fe3+ [extracellular space] <-> Fe3+ [periplasm]
   Genes: WP_073589618.1

23. Formate transport via diffusion (extracellular to periplasm) (FORtex)
   Formate [extracellular space] <-> Formate [periplasm]
   Genes: WP_073589618.1

24. Fructoselysine transporter via diffusion (extracellular) (FRULYStex)
   Fructoselysine [extracellular space] <-> Fructoselysine [periplasm]

25. D-galactose transport via diffusion (extracellular to periplasm) (GALtex)
   D-Galactose [extracellular space] <-> D-Galactose [periplasm]

26. D-gluconate transport via diffusion (extracellular to periplasm) (GLCNtex)
   D-Gluconate [extracellular space] <-> D-Gluconate [periplasm]

27. D-glucuronat transport via diffusion (extracellular to periplasm) (GLCURtex)
   D-Glucuronate [extracellular space] <-> D-Glucuronate [periplasm]
   Genes: WP_073589618.1

28. Glycerol transport via diffusion (extracellular to periplasm) (GLYCtex)
   Glycerol [extracellular space] <-> Glycerol [periplasm]
   Genes: WP_073589618.1

29. H2O transport via diffusion (extracellular to periplasm) (H2Otex)
   H2O [extracellular space] <-> H2O [periplasm]
   Genes: WP_073589618.1 (can also be spontaneous)

30. Hydrogen transport via diffusion (extracellular to periplasm) (H2tex)
   H2 [extracellular space] <-> H2 [periplasm]
   Genes: WP_073589618.1

31. Proton transport via diffusion (extracellular to periplasm) (Htex)
   H+ [extracellular space] <-> H+ [periplasm]
   Genes: WP_073589618.1

32. Hypoxanthine transport via diffusion (extracellular to periplasm) (HYXNtex)
   Hypoxanthine [extracellular space] <-> Hypoxanthine [periplasm]
   Genes: WP_073589618.1

33. L-isoleucine transport via diffusion (extracellular to periplasm) (ILEtex)
   L-Isoleucine [extracellular space] <-> L-Isoleucine [periplasm]
   Genes: WP_073589618.1

34. Potassium transport via diffusion (extracellular to periplasm) (Ktex)
   Potassium [extracellular space] <-> Potassium [periplasm]
   Genes: WP_073589618.1

35. L-leucine transport via diffusion (extracellular to periplasm) (LEUtex)
   L-Leucine [extracellular space] <-> L-Leucine [periplasm]
   Genes: WP_073589618.1

36. Lipoate transport via diffusion (extracellular to periplasm) (LIPOtex)
   Lipoate [extracellular space] <-> Lipoate [periplasm]

37. Malate transport via diffusion (extracellular to periplasm) (MALtex)
   L-Malate [extracellular space] <-> L-Malate [periplasm]

38. Methanol transport via diffusion (extracellular to periplasm) (MEOHtex)
   Methanol [extracellular space] <-> Methanol [periplasm]
   Genes: WP_073589618.1

39. Magnesium (Mg+2) transport via diffusion (extracellular to periplasm) (MG2tex)
   Magnesium [extracellular space] <-> Magnesium [periplasm]
   Genes: WP_073589618.1

40. Manganese (Mn+2) transport via diffusion (extracellular to periplasm) (MNtex)
   Mn2+ [extracellular space] <-> Mn2+ [periplasm]
   Genes: WP_073589618.1

41. Molybdate transport via diffusion (extracellular to periplasm) (MOBDtex)
   Molybdate [extracellular space] <-> Molybdate [periplasm]
   Genes: WP_073589618.1

42. Methanesulfonate transport via diffusion (extracellular to periplasm) (MSO3tex)
   Methanesulfonate [extracellular space] <-> Methanesulfonate [periplasm]
   Genes: WP_073589618.1

43. Nitrious oxide transport via diffusion (extracellular to periplasm) (N2Otex)
   Nitrous oxide [extracellular space] <-> Nitrous oxide [periplasm]

44. Sodium transport via diffusion (extracellular to periplasm) (NAtex)
   Sodium [extracellular space] <-> Sodium [periplasm]
   Genes: WP_073589618.1

45. Ammonia transport via diffusion (extracellular to periplasm) (NH4tex)
   Ammonium [extracellular space] <-> Ammonium [periplasm]
   Genes: WP_073589618.1 (can also be spontaneous)

46. Nickel transport via diffusion (extracellular to periplasm) (NI2tex)
   Nickel [extracellular space] <-> Nickel [periplasm]
   Genes: WP_073589618.1

47. Nitrite transport via diffusion (extracellular to periplasm) (NO2tex)
   Nitrite [extracellular space] <-> Nitrite [periplasm]
   Genes: WP_073589618.1

48. Nitrate transport via diffusion (extracellular to periplasm) (NO3tex)
   Nitrate [extracellular space] <-> Nitrate [periplasm]
   Genes: WP_073589618.1

49. Octanoate transport via diffusion (extracellular to periplasm) (OCTAtex)
   Octanoate (n-C8:0) [extracellular space] <-> Octanoate (n-C8:0) [periplasm]

50. Phosphate transport via diffusion (extracellular to periplasm) (PItex)
   Phosphate [extracellular space] <-> Phosphate [periplasm]
   Genes: WP_073589618.1

51. Propionate transport via diffusion (PPAtex)
   Propionate (n-C3:0) [extracellular space] <-> Propionate (n-C3:0) [periplasm]
   Genes: WP_073589618.1

52. Psicoselysine transporter via diffusion (extracellular) (PSCLYStex)
   Psicoselysine [extracellular space] <-> Psicoselysine [periplasm]

53. Putrescine transport via diffusion (extracellular to periplasm) (PTRCtex)
   Putrescine [extracellular space] <-> Putrescine [periplasm]

54. Pyruvate transport via diffusion (extracellular to periplasm) (PYRtex)
   Pyruvate [extracellular space] <-> Pyruvate [periplasm]
   Genes: WP_073589618.1

55. Raffinose transport transport via diffusion extracellular to periplasm (RAFFtex)
   Raffinose [extracellular space] <-> Raffinose [periplasm]
   Genes: WP_073589561.1

56. Ribose transport via diffusion (extracellular to periplasm) (RIBtex)
   D-Ribose [extracellular space] <-> D-Ribose [periplasm]

57. Sulfite transport via diffusion (extracellular to periplasm) (SO3tex)
   Sulfite [extracellular space] <-> Sulfite [periplasm]
   Genes: WP_073589618.1

58. Sulfate transport via diffusion (extracellular to periplasm) (SO4tex)
   Sulfate [extracellular space] <-> Sulfate [periplasm]
   Genes: WP_073589618.1

59. Spermidine transport via diffusion (extracellular to periplasm) (SPMDtex)
   Spermidine [extracellular space] <-> Spermidine [periplasm]

60. Succinate transport via diffusion (extracellular to periplasm) (SUCCtex)
   Succinate [extracellular space] <-> Succinate [periplasm]

61. Thiosulfate transport via diffusion (extracellular to periplasm) (TSULtex)
   Thiosulfate [extracellular space] <-> Thiosulfate [periplasm]
   Genes: WP_073589618.1

62. Uracil transport via diffusion (extracellular to periplasm) (URAtex)
   Uracil [extracellular space] <-> Uracil [periplasm]

63. L-valine transport via diffusion (extracellular to periplasm) (VALtex)
   L-Valine [extracellular space] <-> L-Valine [periplasm]
   Genes: WP_073589618.1

64. D-xylose transport via diffusion (extracellular to periplasm) (XYLtex)
   D-Xylose [extracellular space] <-> D-Xylose [periplasm]

65. Zinc (Zn+2) transport via diffusion (extracellular to periplasm) (Zn2tex)
   Zinc [extracellular space] <-> Zinc [periplasm]
   Genes: WP_073589618.1

Genes: WP_073589561.1, WP_073589618.1